Cell division > meiotic recombination > DNA strand exchange
Solanum tuberosum, MapMan bin assignment (Mercator4 v7, UniTato)

Identifier: 12.3.4
Parent bin: Cell division > meiotic recombination
Child terms with annotated genes: 12 > 3 > 4 > 3 (8); Cell division > meiotic recombination > DNA strand exchange > recombinase activity (3); Cell division > meiotic recombination > DNA strand exchange > RAD51c-XRCC3 accessory DSB repair complex (2); Cell division > meiotic recombination > DNA strand exchange > HOP2-MND1 presynaptic filament stabilization complex (2)

12 > 3 > 4 > 3 (8):
- Soltu.DM.03G029210
- Soltu.DM.05G015660
- Soltu.DM.07G007160
- Soltu.DM.07G013510
- Soltu.DM.08G021300
- Soltu.DM.09G003140
- Soltu.DM.10G025500
- Soltu.DM.10G026160

Cell division > meiotic recombination > DNA strand exchange > recombinase activity (3):
- Soltu.DM.01G034970
- Soltu.DM.02G000060
- Soltu.DM.09G025170

Cell division > meiotic recombination > DNA strand exchange > RAD51c-XRCC3 accessory DSB repair complex (2):
- Soltu.DM.05G020740
- Soltu.DM.07G020970

Cell division > meiotic recombination > DNA strand exchange > HOP2-MND1 presynaptic filament stabilization complex (2):
- Soltu.DM.05G002860
- Soltu.DM.12G025650
